7998 (GEMsforTrophicLevels): Serotonin and melatonin biosynthesis
Organism: Ictalurus punctatus
16 reactions and 70 genes.

1. HMR_4537, EC 1.14.16.4
   O2 + tetrahydrobiopterin + tryptophan → 4alpha-hydroxytetrahydrobiopterin + 5-hydroxy-L-tryptophan  (cytosol)
   Genes: ENSIPUG00000010464 or ENSIPUG00000018783 or ENSIPUG00000019013

2. HMR_4545, EC 4.1.1.28
   5-hydroxy-L-tryptophan + H+ → CO2 + serotonin  (cytosol)
   Genes: ENSIPUG00000000497
   Evidence: PMID 11513473

3. HMR_4546, EC 2.3.1.87
   acetyl-CoA + serotonin → CoA + H+ + N-acetyl-serotonin  (cytosol)
   Genes: ENSIPUG00000010727 or ENSIPUG00000014037

4. HMR_4547, EC 2.1.1.4
   N-acetyl-serotonin + SAM → H+ + melatonin + SAH  (cytosol)
   Genes: ENSIPUG00000015722

5. HMR_4548, EC 1.14.14.1
   6-hydroxymelatonin + H+ ⇌ hydroxide + melatonin  (cytosol)
   Genes: ENSIPUG00000010500 or ENSIPUG00000018193
   Evidence: PMID 12044950

6. HMR_4552
   hydroxide + melatonin ⇌ melatonin radical  (cytosol)
   Evidence: PMID 12044950

7. HMR_4553
   cyclic-3-hydroxymelatonin + H2O ⇌ hydroxide + melatonin radical  (cytosol)
   Evidence: PMID 12044950

8. HMR_4554
   6-hydroxy-1,2,3,4-tetrahydro-beta-carboline + H2O ⇌ formaldehyde + serotonin  (cytosol)
   Evidence: PMID 8891913

9. HMR_4558, EC 1.4.3.4
   H2O + O2 + serotonin → 5-hydroxyindoleacetaldehyde + H+ + H2O2 + NH3  (cytosol)
   Genes: ENSIPUG00000008853 or ENSIPUG00000008887 or ENSIPUG00000021902 or ENSIPUG00000022984

10. HMR_4559, EC 1.2.1.3
   5-hydroxyindoleacetaldehyde + H2O + NAD+ → 5-hydroxyindoleacetate + 2 H+ + NADH  (cytosol)
   Genes: ENSIPUG00000002039 or ENSIPUG00000002666 or ENSIPUG00000007886 or ENSIPUG00000008571 or ENSIPUG00000010995 or ENSIPUG00000016544
   Evidence: PMID 8155713, 8605195

11. HMR_4564, EC 2.1.1.4
   5-hydroxyindoleacetate + SAM → 5-methoxyindoleacetate + H+ + SAH  (cytosol)
   Genes: ENSIPUG00000015722

12. HMR_4560, EC 1.2.3.1
   5-hydroxyindoleacetaldehyde + H2O + O2 → 5-hydroxyindoleacetate + H+ + H2O2  (cytosol)
   Genes: ENSIPUG00000003855
   Evidence: PMID 11569919, 16143537

13. HMR_4561, EC 1.1.1.1
   5-hydroxyindoleacetaldehyde + H+ + NADPH ⇌ 5-hydroxytryptophol + NADP+  (cytosol)
   Genes: ENSIPUG00000003705 or ENSIPUG00000003792 or ENSIPUG00000007448 or ENSIPUG00000014218
   Evidence: PMID 10336614

14. HMR_4563, EC 2.1.1.6
   5-hydroxytryptophol + SAM → 5-methoxytryptophol + H+ + SAH  (cytosol)
   Genes: ENSIPUG00000002281 or ENSIPUG00000009629 or ENSIPUG00000014788
   Evidence: PMID 7743212, 11821057

15. HMR_4549, EC 2.8.2.-
   6-hydroxymelatonin-sulfate + H+ ⇌ 6-hydroxymelatonin + sulfite  (cytosol)
   Genes: ENSIPUG00000000988 or ENSIPUG00000001106 or ENSIPUG00000002589 or ENSIPUG00000002807 or ENSIPUG00000002834 or ENSIPUG00000002903 or ENSIPUG00000004111 or ENSIPUG00000004826 or ENSIPUG00000005036 or ENSIPUG00000005215 or ENSIPUG00000005762 or ENSIPUG00000005881 or ENSIPUG00000006670 or ENSIPUG00000007988 or ENSIPUG00000008864 or ENSIPUG00000009015 or ENSIPUG00000009578 or ENSIPUG00000009807 or ENSIPUG00000011193 or ENSIPUG00000011497 or ENSIPUG00000012220 or ENSIPUG00000012934 or ENSIPUG00000013703 or ENSIPUG00000014493 or ENSIPUG00000015627 or ENSIPUG00000017545 or ENSIPUG00000018441 or ENSIPUG00000019180 or ENSIPUG00000019410 or ENSIPUG00000019728 or ENSIPUG00000020293 or ENSIPUG00000020306 or ENSIPUG00000020450 or ENSIPUG00000021137 or ENSIPUG00000021792 or ENSIPUG00000022172 or ENSIPUG00000022192 or ENSIPUG00000022361 or ENSIPUG00000022375 or ENSIPUG00000022384 or ENSIPUG00000022436 or ENSIPUG00000022961 or ENSIPUG00000022965

16. HMR_4551
   2 formyl-N-acetyl-5-methoxykynurenamine + H2O2 → CO2 + formate + H+ + 2 N-acetyl-5-methoxykynuramine  (cytosol)
   Evidence: PMID 12044950